One subsystem of EMBL GEMs Chryseobacterium hispalense DSM 25574, a genome-scale metabolic model of Chryseobacterium hispalense DSM 25574: 3 reactions and 1 gene.
The model file names no subsystems; reactions are grouped by the subsystem or pathway that their identifiers have in BiGG, VMH, KEGG or MetaCyc, so a group may be only a fragment of its pathway.

- H2O + Mannotetraose → D-Mannose + Mannotriose (beta-1,4) in the cytosol. Mannase, encoded by WP_029297255.1.
- H2O + Mannotriose (beta-1,4) → D-Mannose + Mannobiose (beta-1,4) in the cytosol. Mannase, encoded by WP_029297255.1.
- H2O + Mannobiose (beta-1,4) → 2 D-Mannose in the cytosol. Mannase, encoded by WP_029297255.1.

Subsystem: Mannan Metabolism